A KEGG organism pathway
Organism: Corynebacterium kutscheri (Prokaryotes > Bacteria > Actinomycetota > Corynebacterium)
Projected from a reference pathway through KEGG orthologs, so not all of it need apply to this organism.

## Reaction sequence 1
1) Pyruvate => (S)-2-Acetolactate. (S)-2-Acetolactate + CO2 <=> 2 Pyruvate (R00226, EC 2.2.1.6). Catalysed by acetolactate synthase I/II/III large subunit: ilvB (UL82_04145); acetolactate synthase I/III small subunit: ilvN (UL82_04150).
2) (S)-2-Acetolactate <=> 3-Hydroxy-3-methyl-2-oxobutanoic acid (R05071, EC 1.1.1.86). Catalysed by ketol-acid reductoisomerase: ilvC (UL82_04155).
3) 3-Hydroxy-3-methyl-2-oxobutanoic acid <=> (R)-2,3-Dihydroxy-3-methylbutanoate. (R)-2,3-Dihydroxy-3-methylbutanoate + NADP+ <=> 3-Hydroxy-3-methyl-2-oxobutanoic acid + NADPH + H+ (R04440, EC 1.1.1.86). Catalysed by ketol-acid reductoisomerase: ilvC.
* Alternative to steps 2-3: (S)-2-Acetolactate => (R)-2,3-Dihydroxy-3-methylbutanoate. (R)-2,3-Dihydroxy-3-methylbutanoate + NADP+ <=> (S)-2-Acetolactate + NADPH + H+ (R04439, EC 1.1.1.86). Catalysed by ketol-acid reductoisomerase: ilvC.
4) (R)-2,3-Dihydroxy-3-methylbutanoate => 3-Methyl-2-oxobutanoic acid. (R)-2,3-Dihydroxy-3-methylbutanoate <=> 3-Methyl-2-oxobutanoic acid + H2O (R04441, EC 4.2.1.9). Catalysed by dihydroxy-acid dehydratase: ilvD (UL82_04130).
5) 3-Methyl-2-oxobutanoic acid => L-Valine. L-Valine + 2-Oxoglutarate <=> 3-Methyl-2-oxobutanoic acid + L-Glutamate (R01214, EC 2.6.1.42). Catalysed by branched-chain amino acid aminotransferase: ilvE (UL82_07200).
6) New starting compound: 2-Oxobutanoate => (S)-2-Aceto-2-hydroxybutanoate. Pyruvate + 2-Oxobutanoate <=> (S)-2-Aceto-2-hydroxybutanoate + CO2 (R08648, EC 2.2.1.6). Catalysed by acetolactate synthase I/II/III large subunit: ilvB; acetolactate synthase I/III small subunit: ilvN.
7) (S)-2-Aceto-2-hydroxybutanoate <=> (R)-3-Hydroxy-3-methyl-2-oxopentanoate (R05069, EC 1.1.1.86). Catalysed by ketol-acid reductoisomerase: ilvC.
8) (R)-3-Hydroxy-3-methyl-2-oxopentanoate <=> (R)-2,3-Dihydroxy-3-methylpentanoate. (R)-2,3-Dihydroxy-3-methylpentanoate + NADP+ <=> (R)-3-Hydroxy-3-methyl-2-oxopentanoate + NADPH + H+ (R05068, EC 1.1.1.86). Catalysed by ketol-acid reductoisomerase: ilvC.
9) (R)-2,3-Dihydroxy-3-methylpentanoate => (S)-3-Methyl-2-oxopentanoic acid. (R)-2,3-Dihydroxy-3-methylpentanoate <=> (S)-3-Methyl-2-oxopentanoic acid + H2O (R05070, EC 4.2.1.9). Catalysed by dihydroxy-acid dehydratase: ilvD.
10) (S)-3-Methyl-2-oxopentanoic acid => L-Isoleucine. L-Isoleucine + 2-Oxoglutarate <=> (S)-3-Methyl-2-oxopentanoic acid + L-Glutamate (R02199, EC 2.6.1.42). Catalysed by branched-chain amino acid aminotransferase: ilvE.

## Reaction sequence 2
1) 3-Methyl-2-oxobutanoic acid + Acetyl-CoA => alpha-Isopropylmalate. alpha-Isopropylmalate + CoA <=> Acetyl-CoA + 3-Methyl-2-oxobutanoic acid + H2O (R01213, EC 2.3.3.13). Catalysed by 2-isopropylmalate synthase: leuA (UL82_00765).
2) alpha-Isopropylmalate <=> (2R,3S)-3-Isopropylmalate. alpha-Isopropylmalate <=> 2-Isopropylmaleate + H2O (R03968, EC 4.2.1.33). Catalysed by 3-isopropylmalate/(R)-2-methylmalate dehydratase large subunit: leuC (UL82_04335); 3-isopropylmalate/(R)-2-methylmalate dehydratase small subunit: leuD (UL82_04340). Then: (2R,3S)-3-Isopropylmalate <=> 2-Isopropylmaleate + H2O (R04001, EC 4.2.1.33). Catalysed by 3-isopropylmalate/(R)-2-methylmalate dehydratase large subunit: leuC; 3-isopropylmalate/(R)-2-methylmalate dehydratase small subunit: leuD.
3) (2R,3S)-3-Isopropylmalate => 4-Methyl-2-oxopentanoate. (2R,3S)-3-Isopropylmalate + NAD+ <=> (2S)-2-Isopropyl-3-oxosuccinate + NADH + H+ (R04426, EC 1.1.1.85). Catalysed by 3-isopropylmalate dehydrogenase: leuB (UL82_04180). Then: 4-Methyl-2-oxopentanoate + CO2 <=> (2S)-2-Isopropyl-3-oxosuccinate (R01652). Non-enzymatic.

## Reaction sequence 3 (genes listed for only part of it)
1) Pyruvate => (R)-2-Methylmalate. Reaction R07399. No gene is listed for this step.
2) (R)-2-Methylmalate => 2-Methylmaleate. (R)-2-Methylmalate <=> 2-Methylmaleate + H2O (R03896, EC 4.2.1.35). Catalysed by 3-isopropylmalate/(R)-2-methylmalate dehydratase large subunit: leuC; 3-isopropylmalate/(R)-2-methylmalate dehydratase small subunit: leuD.
3) 2-Methylmaleate => D-erythro-3-Methylmalate. 2-Methylmaleate + H2O <=> D-erythro-3-Methylmalate (R03898, EC 4.2.1.35). Catalysed by 3-isopropylmalate/(R)-2-methylmalate dehydratase large subunit: leuC; 3-isopropylmalate/(R)-2-methylmalate dehydratase small subunit: leuD.
4) D-erythro-3-Methylmalate => 2-Oxobutanoate. 2-Oxobutanoate + CO2 + NADH + H+ <=> D-erythro-3-Methylmalate + NAD+ (R00994, EC 1.1.1.85). Catalysed by 3-isopropylmalate dehydrogenase: leuB.

## Further reactions
* L-Threonine => 2-Oxobutanoate. L-Threonine <=> 2-Oxobutanoate + Ammonia (R00996, EC 4.3.1.19). Catalysed by threonine dehydratase: ilvA (UL82_06850).
* 3-Methyl-2-oxobutanoic acid <=> L-Valine. L-Valine + Pyruvate <=> 3-Methyl-2-oxobutanoic acid + L-Alanine (R01215, EC 2.6.1.66). Catalysed by alanine-synthesizing transaminase: aspC (UL82_09630).
* L-Leucine <=> 4-Methyl-2-oxopentanoate. L-Leucine + 2-Oxoglutarate <=> 4-Methyl-2-oxopentanoate + L-Glutamate (R01090, EC 2.6.1.42). Catalysed by branched-chain amino acid aminotransferase: ilvE.

This pathway is Valine, leucine and isoleucine biosynthesis - Corynebacterium kutscheri.
KEGG pathway cku00290
Class: Metabolism > Amino acid metabolism

## Modules complete in this genome
* Valine/isoleucine biosynthesis, pyruvate => valine / 2-oxobutanoate => isoleucine (M00019)
* Isoleucine biosynthesis, threonine => 2-oxobutanoate => isoleucine (M00570)
* Leucine biosynthesis, 2-oxoisovalerate => 2-oxoisocaproate (M00432)
